EMBL GEMs Microbulbifer mangrovi DD 13: Exchange and demand reactions
Organism: Microbulbifer mangrovi DD 13
191 reactions.

Boundary reactions, extracellular space, both ways: D-Glucose; H2O; 2-Dehydro-D-gluconate; H+; Bicarbonate; 2-Phosphoglycolate; L-Leucine; 3 Hydroxyphenylacetic acid; 3-Methylbutanoic acid; 4-Hydroxybenzaldehyde; L-Alanine; Chloride; Dextrin; L-Arabinose; Acetaldehyde; N-Acetyl-D-galactosamine 1-phosphate; N-Acetyl-D-glucosamine 1-phosphate; Acetate; Choline; Phosphate; R Acetoin; Adenosine; Inosine; Ammonium; Adenine; L-Malate; L-Asparagine; D-Alanine; Glycine; L-Arginine; AMP; Maltose; Maltotriose; Starch n=1200 repeat units (300 repeat units amylose, 900 repeat units amylopectin, corresponds to potatoe starch); Amylose (n=300 repeat units, alpha-1,4-glc); D Arabinose; Fe3+; L-Lysine; L-Aspartate; Arsenite; Arsenate; Potassium; L-Proline; Cellobiose; Methanol; Butanol; Butyrate (n-C4:0); Benzyl alcohol; Benzoate; Calcium; 1,5-Diaminopentane; Catechol; Cellulose (n=4 repeating units); Choline sulfate; Citrate; Magnesium; Mn2+; Co2+; Zinc; Succinate; Formate; CMP; CO2; Cu2+; Cu+; Cyanate; O2; L-Glutamate; Cytidine; Diacetyl; Deoxyadenosine; Deoxyinosine; DAMP; Decanoate (n-C10:0); DCMP; Deoxycytidine; Dodecanoate (n-C12:0); DGMP; Deoxyguanosine; DIMP; Dimethyl sulfide; Dimethyl sulfoxide; D-Serine; DTMP; DUMP; Deoxyuridine; Celluose (n=500 repeating units, beta-1,4 glc); D-Galacturonate; Hexadecanoate (n-C16:0); Hexadecenoate (n-C16:1); Octadecanoate (n-C18:0); Octadecenoate (n-C18:1); Tetradecanoate (n-C14:0); Ethanol; H2; Fe2+; Enterochelin; Fe-enterobactin; D-Fructose; Sn-Glycero-3-phosphocholine; Sn-Glycero-3-phosphoethanolamine; Sn-Glycero-3-phospho-1-inositol; Glycerophosphoserine; D-Galactose; D-Galactonate; D Galactarate; D-Galactarate; Galactitol; Reduced glutathione; D-Glucuronate; Beta-1,3/1,4-glucan (Barley, n=1500, Glc beta1->3,4 Glc); Beta-1,3/1,4-glucan (Barley, n=6, Glc beta1->3,4 Glc); Beta-1,3/1,4-glucan (Barley, n=4, Glc beta1->3,4 Glc); Glycerol 3-phosphate; Glycine betaine; Glycogen (n=1500 repeat units) (glc alpha 1,4/6 glc); Glycerol; GMP; Guanosine; Oxidized glutathione; Hydrogen peroxide; Guanine; Hydrogen sulfide; 4-Hydroxyphenylacetate; Hypoxanthine; Taurine; L-Isoleucine; IMP; Indole; Myo-Inositol; KDO(2)-lipid IV(A); Lactose; KDO(2)-lipid (A); L-Lactate; Laminaribiose; Laminarin (n=30 repeat units, beta -1,3 glc); Maltoheptaose; D-Mannose; L-Methionine; Molybdate; Undecaprenyl diphosphate; NMN; Nitrite; UMP; Nitrate; Uridine; Undecaprenyl diphosphate galactose-rhamnose-mannose-abequose-acetyl; Octanoate (n-C8:0); Phenylacetic acid; Propionate (n-C3:0).

Boundary reactions, extracellular space, both ways: 1-Propanol; L-Prolinylglycine; Pullulan (n=1200 repeat units, alpha-1,4 and alph-1,6 bounds); Pyridoxine; Pyruvate; UDPglucose; Sulfate; L-Valine; Raffinose; Spermidine; UDPgalactose; D-Ribose; Salmochelin-S4-Fe-III; Salmochelin-S4; D-Sorbitol; Sulfur; Sucrose; Tetrathionate; Thiamin; Thymidine; Toluene; Thiosulfate; Tetradecenoate (n-C14:1); UDP-N-acetyl-D-glucosamine; Undecaprenyl phosphate; UDP-N-acetyl-D-galactosamine; UDP-D-glucuronate; Xanthine; Xanthosine 5'-phosphate; Xanthosine; Xylan (12 backbone units, 3 glcur side chain); Xylan (4 backbone units, 1 glcur side chain); Xylan (8 backbone units, 2 glcur side chain); D-Xylose.

Boundary reactions, cytosol, leaves the system: 2-Octaprenyl-6-hydroxyphenol; 4-Hydroxy-benzyl alcohol; 5'-deoxyribose; Bis-molybdopterin guanine dinucleotide; Heme O; Lipoate (protein bound); Siroheme.